Phenylalanine, tyrosine and tryptophan biosynthesis - Streptomyces moderatus
KEGG pathway smod00400
Organism: Streptomyces moderatus (Prokaryotes > Bacteria > Actinomycetota > Streptomyces)
Projected from a reference pathway through KEGG orthologs, so not all of it need apply to this organism.
Only part of this genome's gene assignments is listed here.
Class: Metabolism > Amino acid metabolism

## Phenylalanine biosynthesis, chorismate => phenylpyruvate => phenylalanine (module M00024, partly present)
1. Chorismate <=> Prephenate (R01715, EC 5.4.99.5). Catalysed by chorismate mutase: aroH (POD33_26510).
2. Prephenate => Phenylpyruvate. Prephenate <=> Phenylpyruvate + H2O + CO2 (R01373, EC 4.2.1.51). Catalysed by prephenate dehydratase: pheA (POD33_08960).
3. Phenylpyruvate <=> L-Phenylalanine. Reaction R00694.

## Further reactions
* 2-Dehydro-3-deoxy-D-arabino-heptonate 7-phosphate => 3-Dehydroquinate. 2-Dehydro-3-deoxy-D-arabino-heptonate 7-phosphate <=> 3-Dehydroquinate + Orthophosphate (R03083, EC 4.2.3.4). Catalysed by 3-dehydroquinate synthase: aroB (POD33_28130).
* 3-Dehydroquinate <=> 3-Dehydroshikimate. 3-Dehydroquinate <=> 3-Dehydroshikimate + H2O (R03084, EC 4.2.1.10). Catalysed by 3-dehydroquinate dehydratase II: aroQ (POD33_01265).
* Shikimate 3-phosphate <=> 5-O-(1-Carboxyvinyl)-3-phosphoshikimate. Phosphoenolpyruvate + Shikimate 3-phosphate <=> Orthophosphate + 5-O-(1-Carboxyvinyl)-3-phosphoshikimate (R03460, EC 2.5.1.19). Catalysed by 3-phosphoshikimate 1-carboxyvinyltransferase: aroA (POD33_06310), aroA (POD33_19375).
* 5-O-(1-Carboxyvinyl)-3-phosphoshikimate => Chorismate. 5-O-(1-Carboxyvinyl)-3-phosphoshikimate <=> Chorismate + Orthophosphate (R01714, EC 4.2.3.5). Catalysed by chorismate synthase: aroC (POD33_28120).
* 1-(2-Carboxyphenylamino)-1-deoxy-D-ribulose 5-phosphate <=> Indoleglycerol phosphate. 1-(2-Carboxyphenylamino)-1-deoxy-D-ribulose 5-phosphate <=> Indoleglycerol phosphate + CO2 + H2O (R03508, EC 4.1.1.48). Catalysed by indole-3-glycerol phosphate synthase: trpC (POD33_01870).
* Indoleglycerol phosphate <=> L-Tryptophan. L-Serine + Indoleglycerol phosphate <=> L-Tryptophan + D-Glyceraldehyde 3-phosphate + H2O (R02722, EC 4.2.1.20). Catalysed by tryptophan synthase alpha chain: trpA (POD33_01860).
* L-Arogenate => L-Phenylalanine. L-Arogenate <=> L-Phenylalanine + H2O + CO2 (R00691, EC 4.2.1.51). Catalysed by prephenate dehydratase: pheA.
* Indoleglycerol phosphate <=> Indole. Indoleglycerol phosphate <=> Indole + D-Glyceraldehyde 3-phosphate (R02340, EC 4.2.1.20). Catalysed by tryptophan synthase alpha chain: trpA.
* Indole => L-Tryptophan. L-Serine + Indole <=> L-Tryptophan + H2O (R00674, EC 4.2.1.20). Catalysed by tryptophan synthase alpha chain: trpA.
